UMP biosynthesis via de novo pathway in Luteimonas cucumeris

Class: Pyrimidine metabolism. Proteins placed by automatic annotation (unreviewed entries).

Sub-pathway: (S)-dihydroorotate from bicarbonate
Step 1 of 3: carbamoyl-phosphate synthase (glutamine-hydrolyzing) (EC 6.3.5.5); glutaminase (EC 3.5.1.2). Genes: carA (IP90_01611, A0A562L878)
  hydrogencarbonate + L-glutamine + 2 ATP + H2O = carbamoyl phosphate + L-glutamate + 2 ADP + phosphate + 2 H(+) [RHEA:18633]
  L-glutamine + H2O = L-glutamate + NH4(+) [RHEA:15889]
Step 1 of 3: carbamoyl-phosphate synthase (glutamine-hydrolyzing) (EC 6.3.5.5); carbamoyl-phosphate synthase (ammonia) (EC 6.3.4.16). Genes: carB (IP90_01612, A0A562L8D9)
  hydrogencarbonate + L-glutamine + 2 ATP + H2O = carbamoyl phosphate + L-glutamate + 2 ADP + phosphate + 2 H(+) [RHEA:18633]
  hydrogencarbonate + NH4(+) + 2 ATP = carbamoyl phosphate + 2 ADP + phosphate + 2 H(+) [RHEA:18029]
Step 2 of 3: aspartate carbamoyltransferase (EC 2.1.3.2). Genes: pyrB (IP90_02883, A0A562KYA5)
  carbamoyl phosphate + L-aspartate = N-carbamoyl-L-aspartate + phosphate + H(+) [RHEA:20013]

Sub-pathway: orotate from (S)-dihydroorotate (quinone route)
Step 1 of 1: dihydroorotate dehydrogenase (quinone) (EC 1.3.5.2). Genes: pyrD (IP90_01348, A0A562L782)
  (S)-dihydroorotate + a quinone = orotate + a quinol [RHEA:30187]

Sub-pathway: UMP from orotate
Step 1 of 2: orotate phosphoribosyltransferase (EC 2.4.2.10). Genes: pyrE (IP90_00103, A0A562LDY6)
  orotidine 5'-phosphate + diphosphate = orotate + 5-phospho-alpha-D-ribose 1-diphosphate [RHEA:10380]
Step 2 of 2: orotidine-5'-phosphate decarboxylase (EC 4.1.1.23). Genes: pyrF (IP90_02033, A0A562L5L7)
  orotidine 5'-phosphate + H(+) = UMP + CO2 [RHEA:11596]
